A KEGG organism pathway
Organism: Thiorhodovibrio frisius (Prokaryotes > Bacteria > other Gammaproteobacteria > Thiorhodovibrio)
Projected from a reference pathway through KEGG orthologs, so not all of it need apply to this organism.
Only part of this genome's gene assignments is listed here.

Reaction sequence 1
Step 1: UDP-glucose => UDP-glucuronate. UDP-glucose + H2O + 2 NAD+ <=> UDP-glucuronate + 2 NADH + 2 H+ (R00286, EC 1.1.1.22). Catalysed by UDPglucose 6-dehydrogenase: ywqF (Thiofri_01810).
Step 2: UDP-glucuronate <=> UDP-D-galacturonate (R01385, EC 5.1.3.6). Catalysed by UDP-glucuronate 4-epimerase: rffG_1 (Thiofri_00906).

Further reactions
- 5-Dehydro-4-deoxy-D-glucarate <=> 2-Hydroxy-3-oxopropanoate + Pyruvate. 5-Dehydro-4-deoxy-D-glucarate <=> Pyruvate + 2-Hydroxy-3-oxopropanoate (R02754, EC 4.1.2.20). Catalysed by 2-dehydro-3-deoxyglucarate aldolase: garL (Thiofri_04839).
- 2-Hydroxy-3-oxopropanoate + Pyruvate <=> 2-Dehydro-3-deoxy-D-glucarate (R03277, EC 4.1.2.20). Catalysed by 2-dehydro-3-deoxyglucarate aldolase: garL.

The pathway described above: Ascorbate and aldarate metabolism - Thiorhodovibrio frisius
KEGG pathway tfri00053
Class: Metabolism > Carbohydrate metabolism

Modules complete in this genome
- UDP-GlcA/GalA biosynthesis, UDP-Glc => UDP-GlcA => UDP-GalA (M00999)
